Pathway: Pentose and glucuronate interconversions - Gallibacterium anatis
KEGG pathway gan00040
Organism: Gallibacterium anatis (Prokaryotes > Bacteria > other Gammaproteobacteria > Gallibacterium)
The steps and any description are KEGG's general ones. This genome's genes are matched to them by orthology.
Class: Metabolism > Carbohydrate metabolism

## Galacturonate degradation, bacteria, galacturonate => pyruvate + glyceraldehyde-3P (module M00631, complete in this genome)
1) D-Galacturonate <=> D-Tagaturonate (R01983, EC 5.3.1.12). Catalysed by glucuronate isomerase: UMN179_01772.
2) D-Tagaturonate => D-Altronate. D-Altronate + NAD+ <=> D-Tagaturonate + NADH + H+ (R02555, EC 1.1.1.58). Catalysed by tagaturonate reductase: UMN179_00486.
3) D-Altronate => 2-Dehydro-3-deoxy-D-gluconate. D-Altronate <=> 2-Dehydro-3-deoxy-D-gluconate + H2O (R01540, EC 4.2.1.7). Catalysed by altronate hydrolase: UMN179_00487.
4) 2-Dehydro-3-deoxy-D-gluconate <=> 2-Dehydro-3-deoxy-6-phospho-D-gluconate. ATP + 2-Dehydro-3-deoxy-D-gluconate <=> ADP + 2-Dehydro-3-deoxy-6-phospho-D-gluconate (R01541, EC 2.7.1.45). Catalysed by 2-dehydro-3-deoxygluconokinase: UMN179_01420, UMN179_01693.
5) 2-Dehydro-3-deoxy-6-phospho-D-gluconate <=> Pyruvate + D-Glyceraldehyde 3-phosphate. 2-Dehydro-3-deoxy-6-phospho-D-gluconate <=> D-Glyceraldehyde 3-phosphate + Pyruvate (R05605, EC 4.1.2.14). Catalysed by 2-dehydro-3-deoxyphosphogluconate aldolase / (4S)-4-hydroxy-2-oxoglutarate aldolase: UMN179_01115.

## Further reactions
D-Xylulose <=> D-Xylulose 5-phosphate. ATP + D-Xylulose <=> ADP + D-Xylulose 5-phosphate (R01639, EC 2.7.1.17). Catalysed by xylulokinase: UMN179_00561.
D-Glucose 1-phosphate => UDP-glucose. UTP + D-Glucose 1-phosphate <=> Diphosphate + UDP-glucose (R00289, EC 2.7.7.9). Catalysed by UTP--glucose-1-phosphate uridylyltransferase: UMN179_01570, UMN179_02146.
D-Glucuronate <=> D-Fructuronate (R01482, EC 5.3.1.12). Catalysed by glucuronate isomerase: UMN179_01772.
D-Mannonate <=> 2-Dehydro-3-deoxy-D-gluconate. D-Mannonate <=> 2-Dehydro-3-deoxy-D-gluconate + H2O (R05606, EC 4.2.1.8). Catalysed by mannonate dehydratase: UMN179_01779.
D-Xylose <=> D-Xylulose (R01432, EC 5.3.1.5). Catalysed by xylose isomerase: UMN179_00562.
D-Ribulose 5-phosphate <=> D-Xylulose 5-phosphate (R01529, EC 5.1.3.1). Catalysed by ribulose-phosphate 3-epimerase: UMN179_01674.
D-Arabinose <=> D-Ribulose (R01577, EC 5.3.1.3). Catalysed by L-fucose/D-arabinose isomerase: UMN179_01237.
D-Ribulose => D-Ribulose 1-phosphate. ATP + D-Ribulose <=> ADP + D-Ribulose 1-phosphate (R12695, EC 2.7.1.51). Catalysed by L-fuculokinase: UMN179_01238.
D-Ribulose 1-phosphate <=> Glycerone phosphate + Glycolaldehyde (R12696, EC 4.1.2.17). Catalysed by L-fuculose-phosphate aldolase: UMN179_01240.

## Modules complete in this genome
Galacturonate degradation, bacteria, galacturonate => pyruvate + glyceraldehyde-3P (M00631)
